# Redox homeostasis > ascorbate-based redox regulation > ascorbate metabolism > L-galactose biosynthesis pathway > L-galactono-1,4-lactone dehydrogenase (GLDH)

Organism: Tarenaya hassleriana
Source: MapMan bin assignment (PLAZA 5.0)

Genes assigned to this bin (1):
- THA.LOC104816408

Identifier: 10.5.6.1.8
Parent bin: Redox homeostasis > ascorbate-based redox regulation > ascorbate metabolism > L-galactose biosynthesis pathway
